EMBL GEMs Xiangella phaseoli CGMCC 4 7038: Valine, leucine and isoleucine degradation
Organism: Xiangella phaseoli CGMCC 4 7038
4 reactions and 4 genes.
The model file names no subsystems; reactions are grouped by the subsystem or pathway that their identifiers have in BiGG, VMH, KEGG or MetaCyc, so a group may be only a fragment of its pathway.

- H2O + 2-Methylprop-2-enoyl-CoA => (S)-3-Hydroxyisobutyryl-CoA in the cytosol. 3-hydroxyacyl-CoA dehydratase (3-hydroxyisobutyryl-CoA) (mitochondria) (EC 4.2.1.17), no gene assigned.
- H2O + Trans-2-Methylbut-2-enoyl-CoA <=> (S)-3-Hydroxy-2-methylbutyryl-CoA in the cytosol. 2 Methylprop 2 enoyl CoA  2 Methylbut 2 enoyl CoA (EC 4.2.1.17), encoded by WP_092381503.1 or WP_092382805.1.
- NAD+ + (S)-3-Hydroxy-2-methylbutyryl-CoA <=> H+ + NADH + 2-Methyl-3-acetoacetyl-CoA in the cytosol. 3 hydroxyacyl CoA dehydrogenase  2 Methylacetoacetyl CoA (EC 1.1.1.35), no gene assigned.
- CoA + 2-Methyl-3-acetoacetyl-CoA => Acetyl-CoA + Propanoyl-CoA in the cytosol. 2-Methylacetyl-CoA thiolase (EC 2.3.1.9), encoded by WP_092380320.1 or WP_092380700.1.